L-methionine biosynthesis via de novo pathway in Clavibacter zhangzhiyongii

Class: Amino-acid biosynthesis. Proteins placed by automatic annotation (unreviewed entries).

Sub-pathway: L-homoserine from L-aspartate
Step 1 of 3: aspartate kinase (EC 2.7.2.4). Genes: H9X71_04135 (A0A7L7Z4F3)
  L-aspartate + ATP = 4-phospho-L-aspartate + ADP [RHEA:23776]
Step 2 of 3: aspartate-semialdehyde dehydrogenase (EC 1.2.1.11). Genes: asd (H9X71_04140, A0A7L7Z465)
  L-aspartate 4-semialdehyde + phosphate + NADP(+) = 4-phospho-L-aspartate + NADPH + H(+) [RHEA:24284]
Step 3 of 3: homoserine dehydrogenase (EC 1.1.1.3). Genes: H9X71_05400 (A0A7L7Z552)
  L-homoserine + NAD(+) = L-aspartate 4-semialdehyde + NADH + H(+) [RHEA:15757]
  L-homoserine + NADP(+) = L-aspartate 4-semialdehyde + NADPH + H(+) [RHEA:15761]

Sub-pathway: O-acetyl-L-homoserine from L-homoserine
Step 1 of 1: homoserine O-acetyltransferase (EC 2.3.1.31). Genes: metXA (H9X71_06335, A0A7L7Z584)
  L-homoserine + acetyl-CoA = O-acetyl-L-homoserine + CoA [RHEA:13701]
